Organism: Nibribacter ruber. Proteins placed by automatic annotation (unreviewed entries).

Member: 6-carboxytetrahydropterin synthase (EC 4.1.2.50). Genes: GU926_06870 (A0A6P1NTV6), GU926_06420 (A0A6P1NYK1), GU926_15945 (A0A6P1P352)
  7,8-dihydroneopterin 3'-triphosphate + H2O = 6-carboxy-5,6,7,8-tetrahydropterin + triphosphate + acetaldehyde + 2 H(+) [RHEA:27966]
Member: 7-carboxy-7-deazaguanine synthase (EC 4.3.99.3). Genes: queE (GU926_03230, A0A6P1P4E7)
  6-carboxy-5,6,7,8-tetrahydropterin + H(+) = 7-carboxy-7-carbaguanine + NH4(+) [RHEA:27974]

Pathway: 7-cyano-7-deazaguanine biosynthesis (purine metabolism) in Nibribacter ruber.
